Organism: Massilia forsythiae. Proteins placed by automatic annotation (unreviewed entries).

Sub-pathway: L-homoserine from L-aspartate
Step 1 of 3: aspartate kinase (EC 2.7.2.4). Genes: HH212_24860 (A0A7Z2W0J6)
  L-aspartate + ATP = 4-phospho-L-aspartate + ADP [RHEA:23776]
Step 2 of 3: aspartate-semialdehyde dehydrogenase (EC 1.2.1.11). Genes: asd (HH212_14745, A0A7Z2ZTE8)
  L-aspartate 4-semialdehyde + phosphate + NADP(+) = 4-phospho-L-aspartate + NADPH + H(+) [RHEA:24284]

Sub-pathway: L-methionine from L-homocysteine (MetE route)
Step 1 of 1: 5-methyltetrahydropteroyltriglutamate--homocysteine S-methyltransferase (EC 2.1.1.14). Genes: metE (HH212_17375, A0A7Z2VYG6)
  5-methyltetrahydropteroyltri-L-glutamate + L-homocysteine = tetrahydropteroyltri-L-glutamate + L-methionine [RHEA:21196]

Sub-pathway: L-methionine from L-homocysteine (MetH route)
Step 1 of 1: methionine synthase (EC 2.1.1.13). Genes: metH (HH212_04330, A0A7Z2VU71)
  (6S)-5-methyl-5,6,7,8-tetrahydrofolate + L-homocysteine = (6S)-5,6,7,8-tetrahydrofolate + L-methionine [RHEA:11172]

Sub-pathway: O-succinyl-L-homoserine from L-homoserine
Step 1 of 1: homoserine O-succinyltransferase (EC 2.3.1.46). Genes: metXS (HH212_04550, A0A7Z2VTW2)
  L-homoserine + succinyl-CoA = O-succinyl-L-homoserine + CoA [RHEA:22008]

Not placed at a step:
Other members. Genes: HH212_14985 (A0A7Z2VYF1)

Pathway: L-methionine biosynthesis via de novo pathway (amino-acid biosynthesis) in Massilia forsythiae.
